Pathway: Nicotinate and nicotinamide metabolism - Caldithrix abyssi
KEGG pathway caby00760
Organism: Caldithrix abyssi (Prokaryotes > Bacteria > Calditrichota > Caldithrix)
Projected from a reference pathway through KEGG orthologs, so not all of it need apply to this organism.
Class: Metabolism > Metabolism of cofactors and vitamins

## NAD biosynthesis, aspartate => quinolinate => NAD (module M00115, complete in this genome)
(1) L-Aspartate => Iminoaspartate. L-Aspartate + Oxygen <=> Iminoaspartate + Hydrogen peroxide (R00481, EC 1.4.3.16). Catalysed by L-aspartate oxidase: Cabys_2438.
(2) Iminoaspartate => Quinolinate. Quinolinate + 2 H2O + Orthophosphate <=> Iminoaspartate + Glycerone phosphate (R04292, EC 2.5.1.72). Catalysed by quinolinate synthase: nadA (Cabys_2439).
(3) Quinolinate => Nicotinate D-ribonucleotide. Nicotinate D-ribonucleotide + Diphosphate + CO2 <=> Quinolinate + 5-Phospho-alpha-D-ribose 1-diphosphate (R03348, EC 2.4.2.19). Catalysed by nicotinate-nucleotide pyrophosphorylase (carboxylating): Cabys_2440.
(4) Nicotinate D-ribonucleotide <=> Deamino-NAD+. ATP + Nicotinate D-ribonucleotide <=> Diphosphate + Deamino-NAD+ (R03005, EC 2.7.7.18). Catalysed by nicotinate-nucleotide adenylyltransferase: nadD (Cabys_2837).
(5) Deamino-NAD+ => NAD+. ATP + Deamino-NAD+ + Ammonia <=> AMP + Diphosphate + NAD+ (R00189, EC 6.3.1.5). Catalysed by NAD+ synthase: nadE (Cabys_2023), nadE (Cabys_3950).

## Further reactions
- Succinate semialdehyde => Succinate. Succinate semialdehyde + NAD+ + H2O <=> Succinate + NADH + H+ (R00713, EC 1.2.1.16). Catalysed by succinate-semialdehyde dehydrogenase / glutarate-semialdehyde dehydrogenase: Cabys_1891.
- Succinate semialdehyde => Succinate. Succinate semialdehyde + NADP+ + H2O <=> Succinate + NADPH + H+ (R00714, EC 1.2.1.16, 1.2.1.79). Catalysed by succinate-semialdehyde dehydrogenase / glutarate-semialdehyde dehydrogenase: Cabys_1891.
- Nicotinate D-ribonucleotide <=> Nicotinate. Nicotinate D-ribonucleotide + Diphosphate + ADP + Orthophosphate <=> Nicotinate + 5-Phospho-alpha-D-ribose 1-diphosphate + ATP + H2O + H+ (R01724, EC 6.3.4.21). Catalysed by nicotinate phosphoribosyltransferase: Cabys_985.
- Nicotinate D-ribonucleotide => Nicotinate D-ribonucleoside. Nicotinate D-ribonucleotide + H2O <=> Nicotinate D-ribonucleoside + Orthophosphate (R03346, EC 3.1.3.5). Catalysed by 5'/3'-nucleotidase: surE (Cabys_198).
- Nicotinate D-ribonucleoside <=> Nicotinate. Nicotinate D-ribonucleoside + Orthophosphate <=> Nicotinate + alpha-D-Ribose 1-phosphate + H+ (R02295, EC 2.4.2.1). Catalysed by purine-nucleoside phosphorylase: Cabys_143, Cabys_1618.
- Nicotinamide => Nicotinate. Nicotinamide + H2O <=> Nicotinate + Ammonia (R01268, EC 3.5.1.19). Catalysed by nicotinamidase/pyrazinamidase: Cabys_986.
- Nicotinamide D-ribonucleotide <=> NAD+. ATP + Nicotinamide D-ribonucleotide <=> Diphosphate + NAD+ (R00137, EC 2.7.7.18). Catalysed by nicotinate-nucleotide adenylyltransferase: nadD.
- NAD+ => NADP+. ATP + NAD+ <=> ADP + NADP+ (R00104, EC 2.7.1.23). Catalysed by NAD+ kinase: nadK (Cabys_2690).
- NAD+ => Nicotinamide. NAD+ + Histone N6-acetyl-L-lysine + H2O <=> Nicotinamide + Histone-L-lysine + O-Acetyl-ADP-ribose + H+ (R10633, EC 2.3.1.286). Catalysed by NAD-dependent protein deacetylase/lipoamidase: Cabys_2410, Cabys_2987.
- NAD+ => Nicotinamide. NAD+ + Protein N6-acetyl-L-lysine + H2O <=> Nicotinamide + Protein lysine + O-Acetyl-ADP-ribose + H+ (R10634, EC 2.3.1.286). Catalysed by NAD-dependent protein deacetylase/lipoamidase: Cabys_2410, Cabys_2987.
- NAD+ <=> NADP+. NADPH + NAD+ + H+ <=> NADP+ + NADH + H+ (R13176, EC 7.1.1.1). Catalysed by proton-translocating NAD(P)+ transhydrogenase subunit alpha: Cabys_1137, Cabys_1138; proton-translocating NAD(P)+ transhydrogenase subunit beta: Cabys_1139.
- Nicotinamide D-ribonucleotide => Nicotinamide-beta-riboside. Nicotinamide D-ribonucleotide + H2O <=> Nicotinamide-beta-riboside + Orthophosphate (R02323, EC 3.1.3.5). Catalysed by 5'/3'-nucleotidase: surE.
- Nicotinamide-beta-riboside <=> Nicotinamide. Nicotinamide-beta-riboside + Orthophosphate <=> Nicotinamide + alpha-D-Ribose 1-phosphate (R02294, EC 2.4.2.1). Catalysed by purine-nucleoside phosphorylase: Cabys_143, Cabys_1618.

## Modules complete in this genome
- NAD biosynthesis, aspartate => quinolinate => NAD (M00115)
